# Oxidative phosphorylation - Acetobacter pomorum
KEGG pathway apom00190
Organism: Acetobacter pomorum (Prokaryotes > Bacteria > Alphaproteobacteria > Acetobacter)
The steps and any description are KEGG's general ones. This genome's genes are matched to them by orthology.
Only part of this genome's gene assignments is listed here.
Class: Metabolism > Energy metabolism

[Reactions]
- Succinate + Quinone => Fumarate + Hydroquinone. Quinone + Succinate <=> Hydroquinone + Fumarate (R02164, EC 1.3.5.1). Catalysed by succinate dehydrogenase flavoprotein subunit: CPF11_07185; succinate dehydrogenase iron-sulfur subunit: CPF11_07180; succinate dehydrogenase cytochrome b subunit: sdhC (CPF11_07195); succinate dehydrogenase membrane anchor subunit: sdhD (CPF11_07190).
- Ubiquinone + NADH + H+ => Ubiquinol + NAD+. Ubiquinone + NADH + H+ + 4 H+ <=> Ubiquinol + NAD+ + 4 H+ (R11945, EC 7.1.1.2). Catalysed by NADH-quinone oxidoreductase subunit A: CPF11_12075; NADH-quinone oxidoreductase subunit B: CPF11_12080; NADH-quinone oxidoreductase subunit C: CPF11_12085; NADH-quinone oxidoreductase subunit D: CPF11_12090; NADH-quinone oxidoreductase subunit E: CPF11_12095; NADH-quinone oxidoreductase subunit F: CPF11_12100; NADH-quinone oxidoreductase subunit G: CPF11_12105; NADH-quinone oxidoreductase subunit H: CPF11_12110; NADH-quinone oxidoreductase subunit I: CPF11_12115; NADH-quinone oxidoreductase subunit J: CPF11_12120; NADH-quinone oxidoreductase subunit K: CPF11_12125; NADH-quinone oxidoreductase subunit L: CPF11_12130; NADH-quinone oxidoreductase subunit M: CPF11_03755; NADH-quinone oxidoreductase subunit N: CPF11_12135.

[Other genes on the map]
- petA (CPF11_11105): ubiquinol-cytochrome c reductase iron-sulfur subunit [K00411; EC 7.1.1.8]
- CPF11_09840: cytochrome ubiquinol oxidase subunit I [K00425; EC 7.1.1.7]
- CPF11_12515: cytochrome d terminal oxidase subunit 1 [K00425; EC 7.1.1.7]
- CPF11_13795: cytochrome ubiquinol oxidase subunit I [K00425; EC 7.1.1.7]
- cydB (CPF11_09845): cytochrome d ubiquinol oxidase subunit II [K00426; EC 7.1.1.7]
- cydB (CPF11_12520): cytochrome d ubiquinol oxidase subunit II [K00426; EC 7.1.1.7]
- cydB (CPF11_13790): cytochrome d ubiquinol oxidase subunit II [K00426; EC 7.1.1.7]
- CPF11_03035: RNA degradosome polyphosphate kinase [K00937; EC 2.7.4.1]
- CPF11_06245: inorganic diphosphatase [K01507; EC 3.6.1.1]
- CPF11_06745: F0F1 ATP synthase subunit alpha [K02111; EC 7.1.2.2, 7.2.2.1]
- atpD (CPF11_06735): F0F1 ATP synthase subunit beta [K02112; EC 7.1.2.2, 7.2.2.1]
- atpH (CPF11_06750): F-type H+-transporting ATPase subunit delta [K02113]
- atpC (CPF11_06730): F-type H+-transporting ATPase subunit epsilon [K02114]
- CPF11_11885: protoheme IX farnesyltransferase [K02257; EC 2.5.1.141]
- CPF11_06950: heme A synthase [K02259; EC 1.17.99.9]
- CPF11_11880: cytochrome C oxidase subunit I [K02274; EC 7.1.1.9]
- cyoA (CPF11_06885): ubiquinol oxidase subunit II [K02297; EC 7.1.1.3]
- cyoB (CPF11_06880): cytochrome o ubiquinol oxidase subunit I [K02298; EC 7.1.1.3]
- cyoC (CPF11_06875): cytochrome o ubiquinol oxidase subunit III [K02299]
- cyoD (CPF11_06870): cytochrome o ubiquinol oxidase subunit IV [K02300]
- CPF11_04470: NAD(P)/FAD-dependent oxidoreductase [K03885; EC 1.6.5.9]
- CPF11_10175: NAD(P)/FAD-dependent oxidoreductase [K03885; EC 1.6.5.9]
- CPF11_01490: cytochrome C [K08738]
- ppk2 (CPF11_04510): polyphosphate kinase 2 [K22468; EC 2.7.4.34]

[Modules complete in this genome]
- NADH:quinone oxidoreductase, prokaryotes (M00144)
- Succinate dehydrogenase, prokaryotes (M00149)
- Cytochrome bc1 complex respiratory unit (M00151)
- Cytochrome o ubiquinol oxidase (M00417)
